L-homocysteine biosynthesis in Actinoalloteichus hoggarensis

Class: Amino-acid biosynthesis. Proteins placed by automatic annotation (unreviewed entries).

Sub-pathway: L-homocysteine from S-adenosyl-L-homocysteine
Step 1 of 1: adenosylhomocysteinase (EC 3.13.2.1). Genes: ahcY (AHOG_24475, A0A221W911)
  S-adenosyl-L-homocysteine + H2O = L-homocysteine + adenosine [RHEA:21708]
